Organism: Marichromatium purpuratum 984, genome GCF_000224005.2 (Gammaproteobacteria); 3 of 4 orthologous groups of one pathway present.

- ProB, Glutamate 5-kinase (COG0263; EC 2.7.2.11): MARPU_RS03240 (WP_005224842.1, 374 aa)
  L-glutamate + ATP = L-glutamyl 5-phosphate + ADP
- ProA, Gamma-glutamyl phosphate reductase (COG0014; EC 1.2.1.41): MARPU_RS00900 (WP_005221906.1, 424 aa)
  L-glutamate 5-semialdehyde + phosphate + NADP(+) = L-glutamyl 5-phosphate + NADPH + H(+)
- ProC, Pyrroline-5-carboxylate reductase (COG0345; EC 1.5.1.2): MARPU_RS15795 (WP_005223085.1, 276 aa)
  (1) L-proline + NAD(+) = (S)-1-pyrroline-5-carboxylate + NADH + 2 H(+). (2) L-proline + NADP(+) = (S)-1-pyrroline-5-carboxylate + NADPH + 2 H(+)
Not found in this genome: OCDMu (COG2423)

Pathway or system: Proline biosynthesis.
